D-alanine biosynthesis in Brenneria alni

Class: Amino-acid biosynthesis. Proteins placed by automatic annotation (unreviewed entries).

Sub-pathway: D-alanine from L-alanine
Step 1 of 1: alanine racemase (EC 5.1.1.1). Genes: BIY29_16410 (A0A421DK92)
  L-alanine = D-alanine [RHEA:20249]
